AGORA2 Klebsiella variicola KV321 ZB100000: Glycine, serine, alanine, and threonine metabolism
Organism: Klebsiella variicola KV321 ZB100000
25 reactions and 35 genes.
Reactions are grouped by the subsystem they have in other AGORA2 strains.

reaction | equation | compartment | EC | gene rule | PMID
Aminoacetone:Oxygen Oxidoreductase (Deaminating) (Flavin-Containing) | ammonioacetone + H2O + O2 => Hydrogen peroxide + methylglyoxal + Ammonium | cytoplasm | 1.4.3.21, 1.4.3.4, 1.4.3.6 | A4A81_RS03570 | -
aspartate kinase, irreversible | L-aspartate + ATP => 4-Phospho-L-aspartate + ADP | cytoplasm | - | A4A81_RS12185 or A4A81_RS24885 or A4A81_RS22480 | -
aspartate-semialdehyde dehydrogenase | L-Aspartate 4-semialdehyde + NADP+ + phosphate <=> 4-Phospho-L-aspartate + H+ + NADPH | cytoplasm | 1.2.1.11 | A4A81_RS01755 or A4A81_RS13620 | -
choline dehydrogenase | Choline + NAD+ => betaine aldehyde + H+ + NADH | cytoplasm | 1.1.1.-, 1.1.1.1 | A4A81_RS20560 | -
betaine-aldehyde dehydrogenase | betaine aldehyde + H2O + NAD+ => glycine betaine + 2 H+ + NADH | cytoplasm | 1.2.1.8 | A4A81_RS20555 | -
betaine-aldehyde dehydrogenase | betaine aldehyde + H2O + NADP+ => glycine betaine + 2 H+ + NADPH | cytoplasm | 1.2.1.8 | A4A81_RS20555 | -
pro-D[c]:oxygen oxidoreductase (deaminating) | O2 + D-proline => 1-pyrroline-2-carboxylate + Hydrogen peroxide + H+ | cytoplasm | 1.4.3.3 | A4A81_RS22820 | -
homoserine dehydrogenase (NADH) | L-homoserine + NAD+ <=> L-Aspartate 4-semialdehyde + H+ + NADH | cytoplasm | 1.1.1.3 | A4A81_RS22480 or A4A81_RS24885 | -
homoserine dehydrogenase (NADPH) | L-homoserine + NADP+ <=> L-Aspartate 4-semialdehyde + H+ + NADPH | cytoplasm | 1.1.1.3 | A4A81_RS22480 or A4A81_RS24885 | -
homoserine kinase | ATP + L-homoserine => ADP + H+ + O-phosphonato-L-homoserine(2-) | cytoplasm | 2.7.1.39 | A4A81_RS00410 or A4A81_RS22475 | -
Threonine Synthase | H2O + O-phosphonato-L-homoserine(2-) => phosphate + L-threonine | cytoplasm | 4.2.3.1 | A4A81_RS22470 | -
Threonine aldolase | L-threonine => Acetaldehyde + Glycine | cytoplasm | - | A4A81_RS21140 | -
glycine-cleavage complex | Glycine + H+ + Lipoylprotein => S-Aminomethyldihydrolipoylprotein + CO2 | cytoplasm | 1.4.4.2 | A4A81_RS05875 | -
glycine cleavage complex | S-Aminomethyldihydrolipoylprotein + 5,6,7,8-Tetrahydrofolate => Dihydrolipolprotein + 5,10-Methylenetetrahydrofolate + Ammonium | cytoplasm | 2.1.2.10 | A4A81_RS05880 and A4A81_RS05885 | -
glycine-cleavage complex | Dihydrolipolprotein + NAD+ => H+ + Lipoylprotein + NADH | cytoplasm | 1.8.1.4 | (A4A81_RS05880 and A4A81_RS05875) or (unknown gene and A4A81_RS05880 and unknown gene) | -
glycine C-acetyltransferase irreversible | Acetyl-CoA + Glycine => L-2-amino-3-oxobutanoic acid + CoA | cytoplasm | - | A4A81_RS12785 | -
Glycine N-Methyltransferase | S-Adenosyl-L-methionine + Glycine => S-Adenosyl-L-homocysteine + H+ + Sarcosine | cytoplasm | 2.1.1.156, 2.1.1.162, 2.1.1.20 | - | -
L-threonine dehydrogenase | NAD+ + L-threonine => L-2-amino-3-oxobutanoic acid + H+ + NADH | cytoplasm | 1.1.1.103 | A4A81_RS12790 | -
L-Threonine Deaminase | L-threonine => 2-Oxobutanoate + Ammonium | cytoplasm | 4.3.1.19 | A4A81_RS09295 or A4A81_RS25610 | -
3-Phospho-D-glycerateNAD+ 2-oxidoreductase | 3-Phospho-D-glycerate + NAD+ <=> 3-phosphonatooxypyruvate(3-) + H+ + NADH | cytoplasm | 1.1.1.95 | A4A81_RS04380 or A4A81_RS09415 or A4A81_RS24015 or A4A81_RS04035 or A4A81_RS13340 or A4A81_RS05925 or A4A81_RS20295 | -
Phosphoserine Transaminase | 3-phosphonatooxypyruvate(3-) + L-glutamate => 2-Oxoglutarate + O-Phospho-L-serine | cytoplasm | 2.6.1.52 | A4A81_RS21300 | -
Phosphoserine Phosphatase (L-Serine) | H2O + O-Phospho-L-serine => phosphate + L-serine | cytoplasm | 3.1.3.3 | A4A81_RS03410 or A4A81_RS01865 or A4A81_RS20940 or A4A81_RS22555 | -
glycine hydroxymethyltransferase | L-serine + 5,6,7,8-Tetrahydrofolate => Glycine + H2O + 5,10-Methylenetetrahydrofolate | cytoplasm | - | A4A81_RS15690 | -
serine-pyruvate aminotransferase | Pyruvate + L-serine <=> L-alanine + 3-hydroxypyruvate | cytoplasm | 2.6.1.51 | A4A81_RS01810 and A4A81_RS01810 | -
d_Serine deaminase | D-serine => Ammonium + Pyruvate | cytoplasm | 4.3.1.18 | A4A81_RS10610 | -

Genes: A4A81_RS03570, A4A81_RS01755, A4A81_RS13620, A4A81_RS12185, A4A81_RS24885, A4A81_RS22480, A4A81_RS20555, A4A81_RS20560, A4A81_RS22820, A4A81_RS05875, A4A81_RS05880, A4A81_RS05885, A4A81_RS15690, A4A81_RS12785, A4A81_RS00410, A4A81_RS22475, A4A81_RS04380, A4A81_RS09415, A4A81_RS24015, A4A81_RS04035, A4A81_RS13340, A4A81_RS05925, A4A81_RS20295, A4A81_RS21300, A4A81_RS03410, A4A81_RS01865, A4A81_RS20940, A4A81_RS22555, A4A81_RS10610, A4A81_RS01810, A4A81_RS21140, A4A81_RS12790, A4A81_RS09295, A4A81_RS25610, A4A81_RS22470